Exchange and demand reactions in Rudaea cellulosilytica DSM 22992
Subsystem of EMBL GEMs Rudaea cellulosilytica DSM 22992, a genome-scale metabolic model of Rudaea cellulosilytica DSM 22992. It holds 214 reactions.

Boundary reactions, extracellular space, both ways: D-Glucose; H2O; 2',3'-Cyclic AMP; 2',3'-Cyclic CMP; 2',3'-Cyclic GMP; 2',3'-Cyclic UMP; H+; 3,4-Dihydroxybenzoate; L-Leucine; 3'-AMP; 3'-cmp; 3'-GMP; 3 Hydroxyphenylacetic acid; L-alanine-D-glutamate-meso-2,6-diaminoheptanedioate; 3'-UMP; 4-Aminobenzoate; 4-Hydroxybenzoate; 4-Hydroxyphenylacetaldehyde; L-Alanine; Chloride; L-alanine-D-glutamate-meso-2,6-diaminoheptanedioate-D-alanine; L-Arabinose; 4-Aminobutanoate; Acetoacetate; Acetaldehyde; Acetate; Choline; Phosphate; O-Acetyl-L-serine; Adenosine; Inosine; Ammonium; Agmatine; 2-Oxoglutarate; L-Malate; D-Alanyl-D-alanine; L-Asparagine; L-Cysteine; D-Alanine; L-Glutamine; Glycine; L-Serine; L-Threonine; L-Arginine; Cys-Gly; Maltose; Amylose (n=300 repeat units, alpha-1,4-glc); N-Acetyl-D-glucosamine(anhydrous)N-Acetylmuramic acid; D Arabinose; Fe3+; L-Lysine; Ornithine; L-Aspartate; Arsenite; Arsenate; Potassium; L-Proline; Cellobiose; Methanol; Butyrate (n-C4:0); Benzoate; Calcium; Cellulose (n=4 repeating units); Choline sulfate; N,N'-diacetylchitobiose; Citrate; Magnesium; Mn2+; Co2+; Zinc; Succinate; Formate; Cold adapted KDO(2)-lipid (A); Oxalate; CO2; L-Carnitine; Cu2+; Cu+; O2; L-Glutamate; Cytidine; Diacetyl; Decanoate (n-C10:0); Dodecanoate (n-C12:0); 2-Dehydro-3-deoxy-D-gluconate; D-Lactate; Dimethyl sulfide; Dimethyl sulfoxide; Celluose (n=500 repeating units, beta-1,4 glc); Phosphoethanolamine KDO(2)-lipid (A); D-Galacturonate; Hexadecanoate (n-C16:0); Hexadecenoate (n-C16:1); Octadecanoate (n-C18:0); Octadecenoate (n-C18:1); Tetradecanoate (n-C14:0); Ethanolamine; Ethanol; H2; Formaldehyde; Fe2+; Enterochelin; Fe-enterobactin; Folate; D-Fructose; L-Fucose; Fumarate; Sn-Glycero-3-phosphocholine; Sn-Glycero-3-phosphoethanolamine; Glycerophosphoglycerol; Sn-Glycero-3-phospho-1-inositol; Glycerophosphoserine; D-Galactose; Beta D-Galactose; D-Galactonate; D-Galactarate; Reduced glutathione; D-Gluconate; D-Glucarate; D-Glucuronate; Beta-1,3/1,4-glucan (Barley, n=1500, Glc beta1->3,4 Glc); Beta-1,3/1,4-glucan (Barley, n=6, Glc beta1->3,4 Glc); Beta-1,3/1,4-glucan (Barley, n=4, Glc beta1->3,4 Glc); Glycerol 3-phosphate; D-Glyceraldehyde; Glycine betaine; Glycerol 2-phosphate; Glycolate; Glycogen (n=1500 repeat units) (glc alpha 1,4/6 glc); Glycerol; Guanosine; Oxidized glutathione; Hydrogen peroxide; Guanine; Hydrogen sulfide; L-Histidine; 4-Hydroxyphenylacetate; Hypoxanthine; Hexanoate (n-C6:0); Taurine; Isobutyrate; L-Isoleucine; Indole; Myo-Inositol; KDO(2)-lipid IV(A); Alpha L Arabinan; Lactose; L-alanine-D-glutamate; L-alanine-L-glutamate; L-Lactate.

Boundary reactions, extracellular space, both ways: Laminaribiose; D-Malate; Maltoheptaose; Mannotetraose; Melibiose; Molybdate; Undecaprenyl diphosphate; Nitrous oxide; Nicotinate; NMN; Nitrite; N Ribosylnicotinamide C11H15N2O5; Nitrate; Nitric oxide; Uridine; Oxaloacetate; Octanoate (n-C8:0); Orotate; Phenylacetaldehyde; Phenylacetic acid; (R)-Pantothenate; Propanal; Propionate (n-C3:0); L-Prolinylglycine; Putrescine; Pyridoxamine; Pyridoxine; Pyruvate; Quinate; Sulfate; L-Tyrosine; L-Valine; Raffinose; Spermidine; Urea; Salmochelin-S4-Fe-III; Salmochelin-S4; Shikimate; Sulfite; Sulfur; Sucrose; D-tartrate; Thymidine; Trimethylamine; Trimethylamine N-oxide; Toluene; Trehalose; Thiosulfate; Tetradecenoate (n-C14:1); Tyramine; Undecaprenyl phosphate; Xanthine; Xanthosine; Xylotriose; D-Xylose; Xylobiose.

Boundary reactions, cytosol, leaves the system: 2-Octaprenyl-6-hydroxyphenol; P-Cresol; 4-Hydroxy-benzyl alcohol; 5'-deoxyribose; Bis-molybdopterin guanine dinucleotide; Heme O; Lipoate (protein bound); Siroheme.